# Coenzyme metabolism > tetrahydrofolate metabolism > tetrahydrofolate (THF) interconversions > 10-formyl-THF synthetase

Organism: Carpinus fangiana
Source: MapMan bin assignment (PLAZA 5.0)

Genes assigned to this bin (3):
- Cfa009637
- Cfa009633
- Cfa022255

Identifier: 7.5.7.1
Parent bin: Coenzyme metabolism > tetrahydrofolate metabolism > tetrahydrofolate (THF) interconversions
